Riboflavin biosynthesis in Salisediminibacterium halotolerans

Class: Cofactor biosynthesis. Proteins placed by automatic annotation (unreviewed entries).

Sub-pathway: 2-hydroxy-3-oxobutyl phosphate from D-ribulose 5-phosphate
Step 1 of 1: 3,4-dihydroxy-2-butanone-4-phosphate synthase (EC 4.1.99.12); GTP cyclohydrolase II (EC 3.5.4.25). Genes: ribBA (SAMN05444126_101121, A0A1H9P8Z3)
  D-ribulose 5-phosphate = (2S)-2-hydroxy-3-oxobutyl phosphate + formate + H(+) [RHEA:18457]
  GTP + 4 H2O = 2,5-diamino-6-hydroxy-4-(5-phosphoribosylamino)-pyrimidine + formate + 2 phosphate + 3 H(+) [RHEA:23704]

Sub-pathway: 5-amino-6-(D-ribitylamino)uracil from GTP
Step 2 of 4: diaminohydroxyphosphoribosylaminopyrimidine deaminase (EC 3.5.4.26); 5-amino-6-(5-phosphoribosylamino)uracil reductase (EC 1.1.1.193). Genes: SAMN05444126_101123 (A0A1H9P8V8)
  2,5-diamino-6-hydroxy-4-(5-phosphoribosylamino)-pyrimidine + H2O + H(+) = 5-amino-6-(5-phospho-D-ribosylamino)uracil + NH4(+) [RHEA:21868]
  5-amino-6-(5-phospho-D-ribitylamino)uracil + NADP(+) = 5-amino-6-(5-phospho-D-ribosylamino)uracil + NADPH + H(+) [RHEA:17845]

Sub-pathway: riboflavin from 2-hydroxy-3-oxobutyl phosphate and 5-amino-6-(D-ribitylamino)uracil
Step 1 of 2: 6,7-dimethyl-8-ribityllumazine synthase (EC 2.5.1.78). Genes: ribH (SAMN05444126_101120, A0A1H9P8J1)
  (2S)-2-hydroxy-3-oxobutyl phosphate + 5-amino-6-(D-ribitylamino)uracil = 6,7-dimethyl-8-(1-D-ribityl)lumazine + phosphate + 2 H2O + H(+) [RHEA:26152]
